MapMan bin: Cellular respiration > tricarboxylic acid cycle > 2-oxoglutarate dehydrogenase complex > component E1
Species: Zea mays
Database: MapMan bin assignment (PLAZA 5.0)
Identifier: 2.3.4.1
Parent bin: Cellular respiration > tricarboxylic acid cycle > 2-oxoglutarate dehydrogenase complex

Genes assigned to this bin (4):
LOC100383412, LOC100383847, LOC100383579, LOC103639200
